# Predicted complex DLG2-DLG3
Organism: Homo sapiens
Complex Portal accession: CPX-23733

Components:
DLG2 (MAGUK scaffold protein DLG2, UniProt Q15700)
DLG3 (MAGUK scaffold protein DLG3, UniProt Q92796)

hu.MAP: huMAP3_00720.1
Evidence: machine learning method evidence used in automatic assertion (ECO:0008004)